Organism: Klebsormidium nitens. Proteins placed by automatic annotation (unreviewed entries).

Sub-pathway: acetoacetate and fumarate from L-phenylalanine
Step 6 of 6: fumarylacetoacetase (EC 3.7.1.2). Genes: KFL_002110110 (A0A1Y1I344)
  4-fumarylacetoacetate + H2O = acetoacetate + fumarate + H(+) [RHEA:10244]

Not placed at a step:
Other members. Genes: KFL_000480140 (A0A1Y1HQ20)

Pathway: L-phenylalanine degradation (amino-acid degradation) in Klebsormidium nitens.
